L-valine biosynthesis in Acetobacter oryzoeni

Class: Amino-acid biosynthesis. Proteins placed by automatic annotation (unreviewed entries).

Sub-pathway: L-valine from pyruvate
Step 1 of 4: acetolactate synthase (EC 2.2.1.6). Genes: ilvN (EOV40_008985, A0A5B9GHT2), ilvB (EOV40_008990, A0A5B9GI17)
  2 pyruvate + H(+) = (2S)-2-acetolactate + CO2 [RHEA:25249]
Step 2 of 4: ketol-acid reductoisomerase (NADP(+)) (EC 1.1.1.86); ketol-acid reductoisomerase [NAD(P)(+)] (EC 1.1.1.383). Genes: ilvC (EOV40_008980, A0A5B9GJW4)
  (2R)-2,3-dihydroxy-3-methylbutanoate + NADP(+) = (2S)-2-acetolactate + NADPH + H(+) [RHEA:22068]
  (2R,3R)-2,3-dihydroxy-3-methylpentanoate + NADP(+) = (S)-2-ethyl-2-hydroxy-3-oxobutanoate + NADPH + H(+) [RHEA:13493]
Step 3 of 4: dihydroxy-acid dehydratase (EC 4.2.1.9). Genes: ilvD (EOV40_012040, A0A5B9GLC5)
  (2R,3R)-2,3-dihydroxy-3-methylpentanoate = (S)-3-methyl-2-oxopentanoate + H2O [RHEA:27694]
  (2R)-2,3-dihydroxy-3-methylbutanoate = 3-methyl-2-oxobutanoate + H2O [RHEA:24809]
Step 4 of 4: branched-chain-amino-acid transaminase (EC 2.6.1.42). Genes: EOV40_010285 (A0A5B9GJU2)
  L-valine + 2-oxoglutarate = 3-methyl-2-oxobutanoate + L-glutamate [RHEA:24813]
  L-leucine + 2-oxoglutarate = 4-methyl-2-oxopentanoate + L-glutamate [RHEA:18321]
  L-isoleucine + 2-oxoglutarate = (S)-3-methyl-2-oxopentanoate + L-glutamate [RHEA:24801]
